Transport in Zunongwangia profunda SM A87 SMA 87
Subsystem of EMBL GEMs Zunongwangia profunda SM A87 SMA 87, a genome-scale metabolic model of Zunongwangia profunda SM A87 SMA 87. It holds 58 reactions and 33 genes.
The model file names no subsystems; reactions are grouped by the subsystem or pathway that their identifiers have in BiGG, VMH, KEGG or MetaCyc, so a group may be only a fragment of its pathway.

1. 2 Phosphoglycolate transport inout via proton symport
   H+ [extracellular space] + 2-Phosphoglycolate [extracellular space] <=> 2-Phosphoglycolate [cytosol] + H+ [cytosol]

2. L arabinitol transport via passive diffusion
   L Arabinitol [extracellular space] <=> L Arabinitol [cytosol]

3. Acetoin transport via ABC system
   ATP [cytosol] + H2O [cytosol] + R Acetoin [extracellular space] => ADP [cytosol] + H+ [cytosol] + Phosphate [cytosol] + R Acetoin [cytosol]

4. Adenosine transport in via proton symport
   Adenosine [extracellular space] + H+ [extracellular space] => Adenosine [cytosol] + H+ [cytosol]
   Genes: WP_041579049.1

5. L-arabinose transport via proton symport
   L-Arabinose [extracellular space] + H+ [extracellular space] <=> L-Arabinose [cytosol] + H+ [cytosol]
   Genes: WP_041579620.1

6. L aspartate reversible transport via proton symport
   L-Aspartate [extracellular space] + H+ [extracellular space] <=> L-Aspartate [cytosol] + H+ [cytosol]
   Genes: WP_013072128.1

7. Cadmium transport out via ABC system, EC 3.6.3.46
   ATP [cytosol] + Cadmium [cytosol] + H2O [cytosol] => ADP [cytosol] + H+ [cytosol] + Phosphate [cytosol] + Cadmium [extracellular space]
   Genes: WP_013073452.1

8. Cadminum transport out via antiport
   Cadmium [cytosol] + H+ [extracellular space] + Potassium [extracellular space] => H+ [cytosol] + Potassium [cytosol] + Cadmium [extracellular space]
   Genes: WP_013071715.1

9. Oligo-cellulose (6) transport via ABC system
   ATP [cytosol] + H2O [cytosol] + Cellulose (n=6 repeating units) [extracellular space] => ADP [cytosol] + H+ [cytosol] + Phosphate [cytosol] + Cellulose (n=6 repeating units) [cytosol]

10. Cobalt (Co+2) transport via diffusion (extracellular to cytoplasm)
   Co2+ [cytosol] <=> Co2+ [extracellular space]
   Genes: WP_013071438.1

11. Cytosine transport in via proton symport
   Cytosine [extracellular space] + H+ [extracellular space] => Cytosine [cytosol] + H+ [cytosol]

12. Copper export via ATPase, EC 3.6.3.4
   ATP [cytosol] + Cu2+ [cytosol] + H2O [cytosol] => ADP [cytosol] + H+ [cytosol] + Phosphate [cytosol] + Cu2+ [extracellular space]
   Genes: WP_008992789.1 or WP_013072818.1

13. Cytidine transport in via proton symport
   Cytidine [extracellular space] + H+ [extracellular space] => Cytidine [cytosol] + H+ [cytosol]
   Genes: WP_041579049.1

14. Diacetyl transport out via proton antiport
   H+ [extracellular space] + Diacetyl [cytosol] => H+ [cytosol] + Diacetyl [extracellular space]

15. D-alanine transport via proton symport
   D-Alanine [extracellular space] + H+ [extracellular space] <=> D-Alanine [cytosol] + H+ [cytosol]
   Genes: WP_013070664.1

16. Dodecanoate transport via proton symport
   Dodecanoate (n-C12:0) [periplasm] + H+ [periplasm] => Dodecanoate (n-C12:0) [cytosol] + H+ [cytosol]
   Genes: WP_013071717.1

17. D-serine transport via proton symport
   H+ [extracellular space] + D-Serine [extracellular space] <=> H+ [cytosol] + D-Serine [cytosol]
   Genes: WP_013070664.1

18. Iron (II) transport via ABC system
   ATP [cytosol] + H2O [cytosol] + Fe2+ [extracellular space] => ADP [cytosol] + Fe2+ [cytosol] + H+ [cytosol] + Phosphate [cytosol]
   Genes: WP_013069759.1 or WP_041579087.1

19. Iron  III  dicitrate transport via ABC system
   ATP [cytosol] + H2O [cytosol] + 2 Citrate [extracellular space] + Fe3+ [extracellular space] => ADP [cytosol] + 2 Citrate [cytosol] + Fe3+ [cytosol] + H+ [cytosol] + Phosphate [cytosol]
   Genes: WP_013070318.1

20. D-fructose transport in via proton symport (periplasm)
   D-Fructose [periplasm] + H+ [periplasm] => D-Fructose [cytosol] + H+ [cytosol]
   Genes: WP_013069957.1

21. D galactose transport in via proton symport
   D-Galactose [extracellular space] + H+ [extracellular space] => D-Galactose [cytosol] + H+ [cytosol]
   Genes: WP_013070029.1 or WP_013071315.1 or WP_041579620.1

22. D gluconate transport via proton symport
   H+ [extracellular space] + D Gluconate [extracellular space] => H+ [cytosol] + D Gluconate [cytosol]
   Genes: WP_013072003.1

23. Glucan transport via ATP transporter
   ATP [cytosol] + H2O [cytosol] + Beta-1,3/1,4-glucan (Barley, n=6, Glc beta1->3,4 Glc) [extracellular space] => ADP [cytosol] + H+ [cytosol] + Phosphate [cytosol] + Beta-1,3/1,4-glucan (Barley, n=6, Glc beta1->3,4 Glc) [cytosol]

24. Glucan transport via ATP transporter
   ATP [cytosol] + H2O [cytosol] + Beta-1,3/1,4-glucan (Barley, n=4, Glc beta1->3,4 Glc) [extracellular space] => ADP [cytosol] + H+ [cytosol] + Phosphate [cytosol] + Beta-1,3/1,4-glucan (Barley, n=4, Glc beta1->3,4 Glc) [cytosol]

25. L glutamate transport via proton symport  reversible
   L-Glutamate [extracellular space] + H+ [extracellular space] <=> L-Glutamate [cytosol] + H+ [cytosol]
   Genes: WP_013072128.1 or WP_013072808.1

26. Na+/glutamate symport
   L-Glutamate [extracellular space] + Sodium [extracellular space] => L-Glutamate [cytosol] + Sodium [cytosol]
   Genes: WP_013072128.1

27. Glycine betaine transport via proton symport, reversible
   Glycine betaine [extracellular space] + H+ [extracellular space] <=> Glycine betaine [cytosol] + H+ [cytosol]
   Genes: WP_013072933.1

28. Glycerol transport via uniport (facilitated diffusion)
   Glycerol [extracellular space] => Glycerol [cytosol]
   Genes: WP_013070270.1

29. Hexadecanoate transport via proton symport
   H+ [periplasm] + Hexadecanoate (n-C16:0) [periplasm] => H+ [cytosol] + Hexadecanoate (n-C16:0) [cytosol]
   Genes: WP_013072990.1

30. Inositol transport in via proton symport
   H+ [extracellular space] + Myo-Inositol [extracellular space] <=> H+ [cytosol] + Myo-Inositol [cytosol]

31. Potassium transport via uniport (facilitated diffusion)
   Potassium [extracellular space] => Potassium [cytosol]
   Genes: WP_013072648.1

32. Lactose transport via PEP:Pyr PTS
   Phosphoenolpyruvate [cytosol] + Lactose [extracellular space] => Pyruvate [cytosol] + Lactose-6-phosphate [cytosol]

33. Laminoribiose transport via ABC-transporter
   ATP [cytosol] + H2O [cytosol] + Laminaribiose [extracellular space] => ADP [cytosol] + H+ [cytosol] + Phosphate [cytosol] + Laminaribiose [cytosol]

34. L lysine transport out via proton antiport reversible
   L-Lysine [cytosol] + H+ [extracellular space] => H+ [cytosol] + L-Lysine [extracellular space]
   Genes: WP_013070364.1

35. Malate HNa lactate antiporter
   L-Lactate [cytosol] + Sodium [cytosol] + 2 H+ [extracellular space] + L-Malate [extracellular space] => 2 H+ [cytosol] + L-Malate [cytosol] + L-Lactate [extracellular space] + Sodium [extracellular space]
   Genes: WP_013072270.1

36. MALTHPabc
   ATP [cytosol] + H2O [cytosol] + Maltoheptaose [extracellular space] => ADP [cytosol] + H+ [cytosol] + Maltoheptaose [cytosol] + Phosphate [cytosol]

37. MAN1P transport inout via proton symport
   H+ [extracellular space] + D-Mannose 1-phosphate [extracellular space] <=> H+ [cytosol] + D-Mannose 1-phosphate [cytosol]

38. Mannotetraose transport via ABC transporter
   ATP [cytosol] + H2O [cytosol] + Mannotetraose [extracellular space] => ADP [cytosol] + H+ [cytosol] + Phosphate [cytosol] + Mannotetraose [cytosol]

39. Magnesium transport via ABC system, EC 3.6.3.2
   ATP [cytosol] + H2O [cytosol] + Magnesium [extracellular space] => ADP [cytosol] + H+ [cytosol] + Magnesium [cytosol] + Phosphate [cytosol]
   Genes: WP_013070916.1

40. Magnesium transport in/out via permease (no H+)
   Magnesium [extracellular space] => Magnesium [cytosol]
   Genes: WP_013069969.1 or WP_013071438.1

41. Manganese transport in via proton symport
   H+ [extracellular space] + Mn2+ [extracellular space] => H+ [cytosol] + Mn2+ [cytosol]
   Genes: WP_013072226.1 or WP_041578488.1

42. Ammonia ireversible transport (periplasm)
   H+ [periplasm] + Ammonium [periplasm] => H+ [cytosol] + Ammonium [cytosol]
   Genes: WP_013072550.1

43. Nickel transport via ABC system, EC 3.6.3.24
   ATP [cytosol] + H2O [cytosol] + Nickel [extracellular space] => ADP [cytosol] + H+ [cytosol] + Nickel [cytosol] + Phosphate [cytosol]

44. Octadecanoate transport via proton symport
   H+ [periplasm] + Octadecanoate (n-C18:0) [periplasm] => H+ [cytosol] + Octadecanoate (n-C18:0) [cytosol]

45. Octadecenoate transport via proton symport
   H+ [periplasm] + Octadecenoate (n-C18:1) [periplasm] => H+ [cytosol] + Octadecenoate (n-C18:1) [cytosol]

46. PACt2r
   H+ [extracellular space] + Phenylacetic acid [extracellular space] <=> H+ [cytosol] + Phenylacetic acid [cytosol]

47. D ribose transport out via ABC system
   ATP [cytosol] + H2O [cytosol] + D-Ribose [cytosol] => ADP [cytosol] + H+ [cytosol] + Phosphate [cytosol] + D-Ribose [extracellular space]

48. Sulfate transport in via proton symport
   H+ [extracellular space] + Sulfate [extracellular space] => H+ [cytosol] + Sulfate [cytosol]
   Genes: WP_013070279.1 or WP_013073224.1

49. Spermidine transport via ABC system, EC 3.6.3.31
   ATP [cytosol] + H2O [cytosol] + Spermidine [extracellular space] => ADP [cytosol] + H+ [cytosol] + Phosphate [cytosol] + Spermidine [cytosol]

50. Sulfur diffusion
   Sulfur [extracellular space] <=> Sulfur [cytosol]
   Genes: none (spontaneous)

51. Thymidine transport in via proton symport
   H+ [extracellular space] + Thymidine [extracellular space] => H+ [cytosol] + Thymidine [cytosol]
   Genes: WP_041579049.1

52. Tetradecanoate transport via proton symport
   H+ [periplasm] + Tetradecanoate (n-C14:0) [periplasm] => H+ [cytosol] + Tetradecanoate (n-C14:0) [cytosol]
   Genes: WP_013071717.1

53. Urate permease
   H+ [extracellular space] + Urate [extracellular space] <=> H+ [cytosol] + Urate [cytosol]

54. Xylotriose ABC transport
   ATP [cytosol] + H2O [cytosol] + Xylotriose [extracellular space] => ADP [cytosol] + H+ [cytosol] + Phosphate [cytosol] + Xylotriose [cytosol]

55. Oligo-xylan ABC transport
   ATP [cytosol] + H2O [cytosol] + Xylan (4 backbone units, 1 glcur side chain) [extracellular space] => ADP [cytosol] + H+ [cytosol] + Phosphate [cytosol] + Xylan (4 backbone units, 1 glcur side chain) [cytosol]

56. Xylobiose ABC transport
   ATP [cytosol] + H2O [cytosol] + Xylobiose [extracellular space] => ADP [cytosol] + H+ [cytosol] + Phosphate [cytosol] + Xylobiose [cytosol]

57. D-xylose transport in via proton symport
   H+ [extracellular space] + D-Xylose [extracellular space] => H+ [cytosol] + D-Xylose [cytosol]
   Genes: WP_013072440.1 or WP_013072611.1 or WP_041579620.1

58. Zinc transport out via antiport
   Zinc [cytosol] + H+ [extracellular space] + Potassium [extracellular space] => H+ [cytosol] + Potassium [cytosol] + Zinc [extracellular space]
   Genes: WP_013071715.1